Pathway: Glycolysis / Gluconeogenesis - Bordetella avium
KEGG pathway bav00010
Organism: Bordetella avium (Prokaryotes > Bacteria > Betaproteobacteria > Bordetella)
Projected from a reference pathway through KEGG orthologs, so not all of it need apply to this organism.
Class: Metabolism > Carbohydrate metabolism

## Gluconeogenesis, oxaloacetate => fructose-6P (module M00003, complete in this genome)
1. Oxaloacetate => Phosphoenolpyruvate. GTP + Oxaloacetate <=> GDP + Phosphoenolpyruvate + CO2 (R00431, EC 4.1.1.32). Catalysed by phosphoenolpyruvate carboxykinase (GTP): pckG (BAV1626). Alternatively: ITP + Oxaloacetate <=> IDP + Phosphoenolpyruvate + CO2 (R00726, EC 4.1.1.32). Catalysed by phosphoenolpyruvate carboxykinase (GTP): pckG.
2. Phosphoenolpyruvate <=> 2-Phospho-D-glycerate. 2-Phospho-D-glycerate <=> Phosphoenolpyruvate + H2O (R00658, EC 4.2.1.11). Catalysed by enolase 1/2/3: eno (BAV1166).
3. 2-Phospho-D-glycerate <=> 3-Phospho-D-glycerate (R01518, EC 5.4.2.11). Catalysed by 2,3-bisphosphoglycerate-dependent phosphoglycerate mutase: gpmA (BAV0243); 2,3-bisphosphoglycerate-dependent phosphoglycerate mutase: gpmB (BAV0921).
4. 3-Phospho-D-glycerate <=> 3-Phospho-D-glyceroyl phosphate. ATP + 3-Phospho-D-glycerate <=> ADP + 3-Phospho-D-glyceroyl phosphate (R01512, EC 2.7.2.3). Catalysed by phosphoglycerate kinase: pgk (BAV0865).
5. 3-Phospho-D-glyceroyl phosphate <=> D-Glyceraldehyde 3-phosphate. D-Glyceraldehyde 3-phosphate + Orthophosphate + NAD+ <=> 3-Phospho-D-glyceroyl phosphate + NADH + H+ (R01061, EC 1.2.1.12). Catalysed by glyceraldehyde 3-phosphate dehydrogenase (phosphorylating): gap (BAV0864).
6. D-Glyceraldehyde 3-phosphate <=> Glycerone phosphate (R01015, EC 5.3.1.1). Catalysed by triosephosphate isomerase (TIM): tpiA (BAV2659).
7. Glycerone phosphate + D-Glyceraldehyde 3-phosphate <=> D-Fructose 1,6-bisphosphate. D-Fructose 1,6-bisphosphate <=> Glycerone phosphate + D-Glyceraldehyde 3-phosphate (R01068, EC 4.1.2.13). Catalysed by fructose-bisphosphate aldolase, class II: fba (BAV0889).
8. D-Fructose 1,6-bisphosphate => D-Fructose 6-phosphate. D-Fructose 1,6-bisphosphate + H2O <=> D-Fructose 6-phosphate + Orthophosphate (R00762, EC 3.1.3.11). Catalysed by fructose-1,6-bisphosphatase I: fbp (BAV2158).

## Pyruvate oxidation, pyruvate => acetyl-CoA (module M00307, complete in this genome)
1. Pyruvate + Thiamin diphosphate => 2-(alpha-Hydroxyethyl)thiamine diphosphate. Pyruvate + Thiamin diphosphate <=> 2-(alpha-Hydroxyethyl)thiamine diphosphate + CO2 (R00014, EC 1.2.4.1). Catalysed by pyruvate dehydrogenase E1 component: aceE (BAV1663), aceE (BAV1201).
2. 2-(alpha-Hydroxyethyl)thiamine diphosphate + Enzyme N6-(lipoyl)lysine <=> [Dihydrolipoyllysine-residue acetyltransferase] S-acetyldihydrolipoyllysine + Thiamin diphosphate (R03270, EC 1.2.4.1). Catalysed by pyruvate dehydrogenase E1 component: aceE.
3. [Dihydrolipoyllysine-residue acetyltransferase] S-acetyldihydrolipoyllysine <=> Acetyl-CoA + Enzyme N6-(dihydrolipoyl)lysine. Acetyl-CoA + Enzyme N6-(dihydrolipoyl)lysine <=> CoA + [Dihydrolipoyllysine-residue acetyltransferase] S-acetyldihydrolipoyllysine (R02569, EC 2.3.1.12). Catalysed by pyruvate dehydrogenase E2 component (dihydrolipoyllysine-residue acetyltransferase): aceF (BAV1664).
- Alternative to steps 1-3: Pyruvate => Acetyl-CoA. Pyruvate + CoA + NAD+ <=> Acetyl-CoA + CO2 + NADH + H+ (R00209, EC 1.2.1.104). Catalysed by pyruvate dehydrogenase E1 component: aceE; dihydrolipoyl dehydrogenase: odhL (BAV1205), BAV1972, lpdA (BAV1665); pyruvate dehydrogenase E2 component (dihydrolipoyllysine-residue acetyltransferase): aceF.
4. Enzyme N6-(dihydrolipoyl)lysine <=> Enzyme N6-(lipoyl)lysine. Enzyme N6-(dihydrolipoyl)lysine + NAD+ <=> Enzyme N6-(lipoyl)lysine + NADH + H+ (R07618, EC 1.8.1.4). Catalysed by dihydrolipoyl dehydrogenase: odhL, BAV1972, lpdA.

## Glycolysis (Embden-Meyerhof pathway), glucose => pyruvate (module M00001, partly present)
1. alpha-D-Glucose => alpha-D-Glucose 6-phosphate. Reaction R01786 or R02189 or R09085. No gene is listed for this step.
2. alpha-D-Glucose 6-phosphate <=> D-Fructose 6-phosphate (R13199, EC 5.3.1.9). Catalysed by glucose-6-phosphate isomerase: pgi (BAV0519).
3. D-Fructose 6-phosphate => D-Fructose 1,6-bisphosphate. Reaction R00756 or R05805. No gene is listed for this step.
4. D-Fructose 1,6-bisphosphate <=> Glycerone phosphate + D-Glyceraldehyde 3-phosphate. Reaction R01068 (fba), as in step 7 of module M00003.
5. Glycerone phosphate <=> D-Glyceraldehyde 3-phosphate. Reaction R01015 (tpiA), as in step 6 of module M00003.
6. D-Glyceraldehyde 3-phosphate <=> 3-Phospho-D-glyceroyl phosphate. Reaction R01061 (gap), as in step 5 of module M00003.
7. 3-Phospho-D-glyceroyl phosphate <=> 3-Phospho-D-glycerate. Reaction R01512 (pgk), as in step 4 of module M00003.
8. 3-Phospho-D-glycerate <=> 2-Phospho-D-glycerate. Reaction R01518 (gpmA, gpmB), as in step 3 of module M00003.
9. 2-Phospho-D-glycerate <=> Phosphoenolpyruvate. Reaction R00658 (eno), as in step 2 of module M00003.
10. Phosphoenolpyruvate => Pyruvate. ATP + Pyruvate <=> ADP + Phosphoenolpyruvate (R00200, EC 2.7.1.40). Catalysed by pyruvate kinase: pykA (BAV0698).

## Further reactions
- alpha-D-Glucose 6-phosphate <=> beta-D-Glucose 6-phosphate (R02739, EC 5.3.1.9). Catalysed by glucose-6-phosphate isomerase: pgi.
- alpha-D-Glucose 6-phosphate <=> beta-D-Fructose 6-phosphate (R02740, EC 5.3.1.9). Catalysed by glucose-6-phosphate isomerase: pgi.
- Pyruvate <=> Phosphoenolpyruvate. ATP + Pyruvate + H2O <=> AMP + Phosphoenolpyruvate + Orthophosphate (R00199, EC 2.7.9.2). Catalysed by pyruvate, water dikinase: ppsA (BAV1751).
- Acetate => Acetyl-CoA. ATP + Acetate + CoA <=> AMP + Diphosphate + Acetyl-CoA (R00235, EC 6.2.1.1). Catalysed by acetyl-CoA synthetase: acs (BAV1149), BAV1171.
- (S)-Lactate <=> Pyruvate. (S)-Lactate + NAD+ <=> Pyruvate + NADH + H+ (R00703, EC 1.1.1.27). Catalysed by L-lactate dehydrogenase: ldh (BAV3171).
- Ethanol <=> Acetaldehyde. Ethanol + NAD+ <=> Acetaldehyde + NADH + H+ (R00754, EC 1.1.1.1). Catalysed by S-(hydroxymethyl)glutathione dehydrogenase / alcohol dehydrogenase: adhC (BAV3289); alcohol dehydrogenase, propanol-preferring: BAV0490.
- D-Glucose 1-phosphate <=> alpha-D-Glucose 6-phosphate (R00959, EC 5.4.2.2). Catalysed by phosphomannomutase / phosphoglucomutase: pgm (BAV0520).
- Ethanol => Acetaldehyde. Ethanol + Ubiquinone <=> Acetaldehyde + Ubiquinol (R09479, EC 1.1.5.5). Catalysed by alcohol dehydrogenase (quinone), cytochrome c subunit: BAV3247, adhB (BAV1805).

## Modules complete in this genome
- Glycolysis, core module involving three-carbon compounds (M00002)
- Gluconeogenesis, oxaloacetate => fructose-6P (M00003)
- Pyruvate oxidation, pyruvate => acetyl-CoA (M00307)
